NAD(+) biosynthesis in Anaerococcus prevotii DSM 20548

Class: Cofactor biosynthesis. Proteins placed by automatic annotation (unreviewed entries).

Sub-pathway: nicotinate D-ribonucleotide from nicotinate
Step 1 of 1: nicotinate phosphoribosyltransferase (EC 6.3.4.21). Genes: Apre_0155 (C7RFE6)
  5-phospho-alpha-D-ribose 1-diphosphate + nicotinate + ATP + H2O = nicotinate beta-D-ribonucleotide + ADP + phosphate + diphosphate [RHEA:36163]

Sub-pathway: deamido-NAD(+) from nicotinate D-ribonucleotide
Step 1 of 1: nicotinate-nucleotide adenylyltransferase (EC 2.7.7.18). Genes: nadD (Apre_0931, C7RHJ8)
  nicotinate beta-D-ribonucleotide + ATP + H(+) = deamido-NAD(+) + diphosphate [RHEA:22860]

Sub-pathway: NAD(+) from deamido-NAD(+) (L-Gln route)
Step 1 of 1: NAD(+) synthase (glutamine-hydrolyzing) (EC 6.3.5.1). Genes: Apre_0507 (C7RGE3)
  deamido-NAD(+) + L-glutamine + ATP + H2O = L-glutamate + AMP + diphosphate + NAD(+) + H(+) [RHEA:24384]
